Tyrosine metabolism in uncultured Clostridium sp ERR1022467
Subsystem of AGORA2 uncultured Clostridium sp ERR1022467, a genome-scale metabolic model of uncultured Clostridium sp ERR1022467, version 2.01. It holds 3 reactions and 17 genes.

- NAD+ + Prephenate -> 3-(4-hydroxyphenyl)pyruvate + CO2 + NADH in the cytosol. prephenate dehydrogenase (EC 1.3.1.12), encoded by uncultured_Clostridium_sp_ERR1022467.RAST.CDS.6807 or (uncultured_Clostridium_sp_ERR1022467.RAST.CDS.6814 or uncultured_Clostridium_sp_ERR1022467.RAST.CDS.1922) or uncultured_Clostridium_sp_ERR1022467.RAST.CDS.1921. MetaNetX MNXR4402.
- 2-Oxoglutarate + L-tyrosine <-> 3-(4-hydroxyphenyl)pyruvate + L-glutamate in the cytosol. Tyrosine Transaminase (EC 2.6.1.1, 2.6.1.5, 2.6.1.57, 2.6.1.9), encoded by (uncultured_Clostridium_sp_ERR1022467.RAST.CDS.2452 or uncultured_Clostridium_sp_ERR1022467.RAST.CDS.8318) or (uncultured_Clostridium_sp_ERR1022467.RAST.CDS.2452 or uncultured_Clostridium_sp_ERR1022467.RAST.CDS.8318) or uncultured_Clostridium_sp_ERR1022467.RAST.CDS.5209 or (uncultured_Clostridium_sp_ERR1022467.RAST.CDS.8429 or uncultured_Clostridium_sp_ERR1022467.RAST.CDS.2452 or uncultured_Clostridium_sp_ERR1022467.RAST.CDS.3638 or uncultured_Clostridium_sp_ERR1022467.RAST.CDS.5908 or uncultured_Clostridium_sp_ERR1022467.RAST.CDS.2115 or uncultured_Clostridium_sp_ERR1022467.RAST.CDS.7868 or uncultured_Clostridium_sp_ERR1022467.RAST.CDS.6918 or uncultured_Clostridium_sp_ERR1022467.RAST.CDS.3602 or uncultured_Clostridium_sp_ERR1022467.RAST.CDS.3685 or uncultured_Clostridium_sp_ERR1022467.RAST.CDS.5516 or uncultured_Clostridium_sp_ERR1022467.RAST.CDS.3626 or uncultured_Clostridium_sp_ERR1022467.RAST.CDS.8318). KEGG R00734; MetaNetX MNXR105000.
- NADP+ + Prephenate -> 3-(4-hydroxyphenyl)pyruvate + CO2 + NADPH in the cytosol. PrephenateNADP+ oxidoreductase(decarboxylating) (EC 1.3.1.13), encoded by uncultured_Clostridium_sp_ERR1022467.RAST.CDS.6807 or uncultured_Clostridium_sp_ERR1022467.RAST.CDS.1921. MetaNetX MNXR4403.